Organism: Micromonospora coriariae. Proteins placed by automatic annotation (unreviewed entries).

Sub-pathway: L-leucine from 3-methyl-2-oxobutanoate
Step 1 of 4: 2-isopropylmalate synthase (EC 2.3.3.13). Genes: leuA (GA0070607_2814, A0A1C4VXD0)
  3-methyl-2-oxobutanoate + acetyl-CoA + H2O = (2S)-2-isopropylmalate + CoA + H(+) [RHEA:21524]
Step 2 of 4: 3-isopropylmalate dehydratase (EC 4.2.1.33). Genes: leuD (GA0070607_1271, A0A1C4UXT9), leuC (GA0070607_1272, A0A1C4UXW4)
  (2R,3S)-3-isopropylmalate = (2S)-2-isopropylmalate [RHEA:32287]
Step 4 of 4: branched-chain-amino-acid transaminase (EC 2.6.1.42). Genes: GA0070607_1297 (A0A1C4UY94)
  L-valine + 2-oxoglutarate = 3-methyl-2-oxobutanoate + L-glutamate [RHEA:24813]
  L-isoleucine + 2-oxoglutarate = (S)-3-methyl-2-oxopentanoate + L-glutamate [RHEA:24801]
  L-leucine + 2-oxoglutarate = 4-methyl-2-oxopentanoate + L-glutamate [RHEA:18321]

Pathway: L-leucine biosynthesis (amino-acid biosynthesis) in Micromonospora coriariae.
